One subsystem of AGORA2 Curvibacter gracilis ATCC BAA 807, a genome-scale metabolic model of Curvibacter gracilis ATCC BAA 807, version 2.01: 18 reactions and 11 genes.

reaction | equation | compartment | EC | gene rule | PMID
1-deoxy-D-xylulose 5-phosphate synthase | Glyceraldehyde 3-phosphate + H+ + Pyruvate => CO2 + 1-deoxy-D-xylulose 5-phosphate | cytosol | 4.1.3.37 | L880_RS0119040 | -
1-deoxy-D-xylulose reductoisomerase, reversible | 1-deoxy-D-xylulose 5-phosphate + H+ + NADPH <=> 2-C-methyl-D-erythritol 4-phosphate + NADP+ | cytosol | 1.1.1.267 | L880_RS0129840 | -
2-C-methyl-D-erythritol 4-phosphate cytidylyltransferase | 2-C-methyl-D-erythritol 4-phosphate + CTP + H+ => 4-(cytidine 5-diphospho)-2-C-methyl-D-erythritol + Diphosphate | cytosol | 2.7.7.60 | L880_RS0129955 | -
4-(cytidine 5-diphospho)-2-C-methyl-D-erythritol kinase | 4-(cytidine 5-diphospho)-2-C-methyl-D-erythritol + ATP => 2-phospho-4-(cytidine 5-diphospho)-2-C-methyl-D-erythritol + ADP + H+ | cytosol | 2.7.1.148 | L880_RS0127395 | -
2-C-methyl-D-erythritol 2,4-cyclodiphosphate synthase | 2-phospho-4-(cytidine 5-diphospho)-2-C-methyl-D-erythritol => 2-C-methyl-D-erythritol 2,4-cyclodiphosphate + CMP | cytosol | 4.6.1.12 | L880_RS0129950 | -
2C-methyl-D-erythritol 2,4 cyclodiphosphate dehydratase | 2-C-methyl-D-erythritol 2,4-cyclodiphosphate + NADH => 1-hydroxy-2-methyl-2-(E)-butenyl 4-diphosphate + H2O + NAD+ | cytosol | 1.17.7.1 | L880_RS0109495 | -
1-hydroxy-2-methyl-2-(E)-butenyl 4-diphosphate reductase (dmpp) | 1-hydroxy-2-methyl-2-(E)-butenyl 4-diphosphate + H+ + NADH => Dimethylallyl diphosphate + H2O + NAD+ | cytosol | 1.17.1.2 | L880_RS0112600 | -
4-hydroxy-3-methylbut-2-enyl diphosphate reductase (NADP), reversible | 1-hydroxy-2-methyl-2-(E)-butenyl 4-diphosphate + H+ + NADPH <=> Dimethylallyl diphosphate + H2O + NADP+ | cytosol | 1.17.1.2 | L880_RS0112600 | -
1-hydroxy-2-methyl-2-(E)-butenyl 4-diphosphate reductase (ipdp) | 1-hydroxy-2-methyl-2-(E)-butenyl 4-diphosphate + H+ + NADH => H2O + Isopentenyl diphosphate + NAD+ | cytosol | 1.17.1.2 | L880_RS0112600 | -
geranylgeranyltranstransferase | 2-trans,6-trans,10-trans-geranylgeranyl diphosphate(3-) + Isopentenyl diphosphate => all-trans-Pentaprenyl diphosphate + Diphosphate | cytosol | 2.5.1.81 | L880_RS0127670 | -
trans-pentaprenyltranstransferase | Isopentenyl diphosphate + all-trans-Pentaprenyl diphosphate => all-trans-Hexaprenyl diphosphate + Diphosphate | cytosol | 2.5.1.90 | L880_RS0127670 | -
trans-hexaprenyltranstransferase | all-trans-Hexaprenyl diphosphate + Isopentenyl diphosphate => all-trans-Heptaprenyl diphosphate + Diphosphate | cytosol | 2.5.1.30 | L880_RS0127670 | -
all-trans-Heptaprenyltransferase | all-trans-Heptaprenyl diphosphate + Isopentenyl diphosphate => all-trans-Octaprenyl diphosphate + Diphosphate | cytosol | 2.5.1.90 | L880_RS0127670 | -
isopentenyl-diphosphateNAD(P)+ oxidoreductase | 1-hydroxy-2-methyl-2-(E)-butenyl 4-diphosphate + H+ + NADPH => H2O + Isopentenyl diphosphate + NADP+ | cytosol | 1.17.1.2 | L880_RS0112600 | -
geranylgeranyltransferase | 2 2-trans,6-trans,10-trans-geranylgeranyl diphosphate(3-) <=> Prephytoene diphosphate + Diphosphate | cytosol | 2.5.1.32 | L880_RS0110460 or L880_RS0110465 | -
geranylgeranyltransferase | Prephytoene diphosphate <=> Phytoene + Diphosphate | cytosol | 2.5.1.32 | L880_RS0110465 or L880_RS0110460 | -
geranylgeranyltransferase | Prephytoene diphosphate <=> 15-cis-Phytoene + Diphosphate | cytosol | 2.5.1.32 | L880_RS0110465 or L880_RS0110460 | -
solanesyl-diphosphate:4-hydroxybenzoate nonaprenyltransferase | 4-hydroxybenzoate + all-trans-Nonaprenyl diphosphate; solanesyl diphosphate <=> Nonaprenyl-4-hydroxybenzoate + Diphosphate | cytosol | - | L880_RS0115550 | -

Genes: L880_RS0127395, L880_RS0112600, L880_RS0129840, L880_RS0119040, L880_RS0110460, L880_RS0110465, L880_RS0127670, L880_RS0109495, L880_RS0129950, L880_RS0129955, L880_RS0115550

Subsystem: Terpenoid backbone biosynthesis